Organism: Romboutsia sp. CE17, genome GCF_012317385.1 (Clostridia); 4 of 5 orthologous groups of one pathway present.

- DeoD, Purine-nucleoside phosphorylase (COG0813; EC 2.4.2.1): HF520_RS04505 (WP_168572892.1, 235 aa), HF520_RS05740 (WP_168573109.1, 239 aa)
- XapA, Purine nucleoside phosphorylase (COG0005; EC 2.4.2.1): HF520_RS09470 (WP_207711059.1, 270 aa)
- Apt, Adenine/guanine phosphoribosyltransferases (COG0503; EC 2.4.2.7): HF520_RS03480 (WP_168572700.1, 190 aa), HF520_RS10890 (WP_168574054.1, 170 aa), HF520_RS14120 (WP_168574520.1, 296 aa)
- HptA, Hypoxanthine-guanine phosphoribosyltransferase (COG0634; EC 2.4.2.8): HF520_RS10260 (WP_168573937.1, 175 aa), HF520_RS15030 (WP_168574682.1, 179 aa)
Not found in this genome: Hpt1 (COG2236)

Pathway or system: Purine salvage.
